Organism: Zoysia japonica ssp. nagirizaki
Source: MapMan bin assignment (PLAZA 5.0)

Subunit alpha (6):
Zjn_sc00014.1.g07300.1.sm.mkhc, Zjn_sc00030.1.g02490.1.sm.mkhc, Zjn_sc00051.1.g01050.1.am.mkhc, Zjn_sc00013.1.g07140.1.sm.mkhc, Zjn_sc00013.1.g07130.1.sm.mkhc, Zjn_sc00030.1.g02450.1.am.mkhc

Subunit beta (2):
Zjn_sc00063.1.g02720.1.sm.mkhc, Zjn_sc00071.1.g01500.1.sm.mkhc

MapMan bin: Amino acid metabolism > biosynthesis > shikimate family > tryptophan > tryptophan synthase heterodimer
Identifier: 4.1.5.3.5
Parent bin: Amino acid metabolism > biosynthesis > shikimate family > tryptophan
Child terms with annotated genes: Amino acid metabolism > biosynthesis > shikimate family > tryptophan > tryptophan synthase heterodimer > subunit alpha (6); Amino acid metabolism > biosynthesis > shikimate family > tryptophan > tryptophan synthase heterodimer > subunit beta (2)
